# Protein homeostasis > autophagy > phagophore expansion > ATG12-ATG5-ATG16 conjugation system > regulatory factor (ATG16)

Organism: Micromonas commoda
Source: MapMan bin assignment (PLAZA 5.0)

Genes assigned to this bin (1):
- MCO16G619

Identifier: 19.3.3.3.3
Parent bin: Protein homeostasis > autophagy > phagophore expansion > ATG12-ATG5-ATG16 conjugation system
